Organism: Solanum tuberosum
Source: PotatoCyc table of 20230103 (computationally predicted pathway/genome database)

Reaction steps:
1. UDP + a reduced thioredoxin => dUDP + an oxidized thioredoxin + H2O (EC 1.17.4.1)
   no enzyme is linked to this step in the database
2. ATP + dUDP => ADP + dUTP (EC 2.7.4.6)
   enzyme: nucleoside-diphosphate kinase, encoded by Soltu.DM.12G009010, Soltu.DM.08G029260, Soltu.DM.08G023180, Soltu.DM.08G004760, Soltu.DM.06G027190, Soltu.DM.03G024360, Soltu.DM.01G030520
3. dUTP + H2O => H+ + dUMP + diphosphate (EC 3.6.1.23, 3.6.1.9)
   enzyme: dUTP diphosphatase, encoded by Soltu.DM.09G028440, Soltu.DM.09G028430, Soltu.DM.07G004290, Soltu.DM.07G004240, Soltu.DM.07G004230, Soltu.DM.03G022790
4. a 5,10-methylenetetrahydrofolate + dUMP => dTMP + a 7,8-dihydrofolate (EC 2.1.1.45)
   enzyme: thymidylate synthase, encoded by Soltu.DM.01G049650, Soltu.DM.01G049660
5. ATP + dTMP => ADP + dTDP (EC 2.7.4.12, 2.7.4.13, 2.7.4.9)
   enzyme: dTMP kinase, encoded by Soltu.DM.05G017730, Soltu.DM.05G023290, Soltu.DM.07G016040
6. ATP + dTDP => ADP + dTTP (EC 2.7.4.6)
   no enzyme is linked to this step in the database
7. H2O + CTP => H+ + phosphate + CDP (EC 3.6.1.15)
   enzyme: nucleoside-triphosphate phosphatase, encoded by Soltu.DM.03G003310
8. CDP + a reduced thioredoxin => dCDP + an oxidized thioredoxin + H2O (EC 1.17.4.1)
   enzyme: ribonucleoside-diphosphate reductase, encoded by Soltu.DM.04G024110, Soltu.DM.04G008300, Soltu.DM.02G034230, Soltu.DM.01G023860
9. ATP + dCDP => ADP + dCTP (EC 2.7.4.6)
   enzyme: nucleoside-diphosphate kinase, encoded by Soltu.DM.12G009010, Soltu.DM.08G029260, Soltu.DM.08G023180, Soltu.DM.08G004760, Soltu.DM.06G027190, Soltu.DM.03G024360, Soltu.DM.01G030520

Genes (23): Soltu.DM.12G009010, Soltu.DM.08G029260, Soltu.DM.08G023180, Soltu.DM.08G004760, Soltu.DM.06G027190, Soltu.DM.03G024360, Soltu.DM.01G030520, Soltu.DM.09G028440, Soltu.DM.09G028430, Soltu.DM.07G004290, Soltu.DM.07G004240, Soltu.DM.07G004230, Soltu.DM.03G022790, Soltu.DM.01G049650, Soltu.DM.01G049660, Soltu.DM.05G017730, Soltu.DM.05G023290, Soltu.DM.07G016040, Soltu.DM.03G003310, Soltu.DM.04G024110, Soltu.DM.04G008300, Soltu.DM.02G034230, Soltu.DM.01G023860

This is the pathway pyrimidine deoxyribonucleotides de novo biosynthesis I

Identifier: PWY-7184
Pathway class: Metabolic Clusters; Pyrimidine Deoxyribonucleotide De Novo Biosynthesis
Part of: superpathway of pyrimidine deoxyribonucleotides de novo biosynthesis; superpathway of pyrimidine deoxyribonucleotides de novo biosynthesis (E. coli)
Evidence in the reference record: experimental

Summary (from the reference record of this pathway):
General Background Pyrimidine and purine nucleoside triphosphates are the activated precursors of DNA and RNA. The pyrimidine deoxyribonucleoside triphosphates dCTP and dTTP are incorporated into DNA while the ribonucleoside triphosphates CTP and UTP are incorporated into RNA. In addition, their diphosphates form activated derivatives of other molecules, such as UDP-α-D-glucose, CMP-3-deoxy-β-D-manno-octulosonate and dTDP-α-D-fucopyranose, for use in biosynthesis of polysaccharides, glycoproteins and phospholipids [PMID 9576794, 12369616, 16024685, 16669783]. In addition to de novo biosynthesis, salvage pathways reutilize exogenous free bases and nucleosides and some of the resulting pyrimidine nucleotides can enter the de novo biosynthesis pathways (see pyrimidine ribonucleosides salvage I, pyrimidine nucleobases salvage I and pyrimidine deoxyribonucleosides salvage). The de novo biosynthetic pathways consume relatively large amounts of high energy phosphate and reducing power, and thus organisms prefer to use salvage pathways when possible. However, the de novo biosynthetic pathways are necessary when exogenous precursors are limiting. In order to conserve resources, the de novo pathways are regulated both by allosteric enzymes and at the gene expression level. These essential, evolutionarily conserved biosynthetic and salvage pathways are found in both prokaryotes and eukaryotes. About This Pathway The pathway shown here illustrates the most common route in which pyrimidine ribonucleotides (CDP and UDP) are converted to their corresponding deoxyribonucleotides, and the DNA-specific thymine deoxyribonucleoside triphosphate dTTP is formed. It is found in archaea, bacteria, fungi, plants and animals. Deoxyribonucleotides are synthesized by reduction of ribonucleotides at the C2' position, which in this pathway is catalyzed by the rate-limiting enzyme EC 1.17.4.1, ribonucleoside-diphosphate reductase. Since this enzyme, which plays a central role in DNA replication and repair, can only perform the reduction of nucleoside-diphosphates, the conversion of the product of de novo biosynthesis, UMP, to a deoxyuridine form requires phosphorylation to UDP followed by reduction to dUDP. Likewise, reduction of the first cytidine-nucleotide that is formed de novo, CTP, to a deoxycytidine form requires dephosphorylation to CDP followed by reduction to dCDP. Formation of the DNA-specific end product dTTP requires reductive methylation of dUMP to dTMP by 5,10-methylenetetrahydropteroyl mono-L-glutamate catalyzed by thymidylate synthase, EC 2.1.1.45 (some organisms have an alternative enzyme, as described in pyrimidine deoxyribonucleotides de novo biosynthesis III). The enzyme only accepts the mono-phosphorylated form dUMP. Thus, the first deoxyuridine nucleotide that is formed, dUDP, needs to be converted to the monophosphate form before it can be reduced/methylated. This is achieved in two steps - phosphorylation to dUTP, followed by the removal of a diphosphate group, resulting in dUMP. Once dTMP is formed, two phosphorylations follow to form dTTP. The first step is catalyzed by the highly specific thymidylate kinase, while the second step is catalyzed by the broad substrate range enzyme nucleoside diphosphate kinase. In organisms that contain the enzyme dCTP deaminase (EC 3.5.4.13"), a second route forms dUMP from dCDP (see pyrimidine deoxyribonucleotides de novo biosynthesis II).
